Protein modification > phosphorylation > TKL protein kinase superfamily > RLCK-VII receptor-like protein kinase families > receptor-like protein kinase (RLCK-VIIb)
Coffea canephora, MapMan bin assignment (PLAZA 5.0)

Identifier: 18.4.1.37.2
Parent bin: Protein modification > phosphorylation > TKL protein kinase superfamily > RLCK-VII receptor-like protein kinase families

Genes assigned to this bin (1):
- Cc11_g14360
